AGORA2 Microvirga massiliensis JC119, a genome-scale metabolic model of Microvirga massiliensis JC119: subsystems with one or two reactions
Reactions are grouped by the subsystem they have in other AGORA2 strains.

Polycyclic aromatic hydrocarbon degradation
1. Salicylate hydroxylase (EC 1.14.13.1)
   1-Hydroxy-2-naphthoate + 2 proton + Nicotinamide adenine dinucleotide - reduced + O2 -> 1,2-Naphthalenediol + Carbon dioxide + Water + Nicotinamide adenine dinucleotide  (cytoplasm)
   Genes: BN1233_RS20420
2. salicylate,NADH:oxygen oxidoreductase (1-hydroxylating, decarboxylating), EC 1.14.13.1
   proton + Nicotinamide adenine dinucleotide - reduced + O2 + Salicylic acid, o-Hydroxybenzoic acid -> Catechol + Carbon dioxide + Water + Nicotinamide adenine dinucleotide  (cytoplasm)
   Genes: BN1233_RS20420

Carbon fixation pathways in prokaryotes
1. 3-Hydroxypropionyl-CoA hydro-lyase
   3-hydroxypropanoyl-CoA(4-) <-> Water + acryloyl-CoA(4-)  (cytoplasm)
   Genes: BN1233_RS26885 or BN1233_RS19765 or BN1233_RS18375 or BN1233_RS39665 or BN1233_RS16475 or BN1233_RS15420 or BN1233_RS04360 or BN1233_RS12190 or BN1233_RS23985 or BN1233_RS22945 or BN1233_RS17035 or BN1233_RS30220 or BN1233_RS26860 or BN1233_RS15385

Aminobenzoate degradation
1. 4-Nitrophenyl phosphate phosphohydrolase, EC 3.1.3.1, 3.1.3.2, 3.1.3.41
   4-nitrophenyl phosphate(2-) + Water -> proton + hydrogenphosphate + 4-Hydroxynitrobenzene, p-Nitrophenol  (cytoplasm)
   Genes: BN1233_RS43030 or BN1233_RS46370 or BN1233_RS14620 or BN1233_RS43025 or BN1233_RS43725 or BN1233_RS05200 or BN1233_RS30790 or BN1233_RS28150 or BN1233_RS42780 or BN1233_RS43485 or BN1233_RS10995
2. Acylamide aminohydrolase, EC 3.5.1.4
   Benzamide + Water -> benzoate + Ammonium  (cytoplasm)
   Genes: BN1233_RS26675 or BN1233_RS15200 or BN1233_RS14340

Nucleotide sugar metabolism
1. Glucose-1-Phosphate Thymidylyltransferase, EC 2.7.7.24
   dTTP + D-Glucose 1-phosphate + proton -> dTDP-glucose(2-) + Diphosphate  (cytoplasm)
   Genes: BN1233_RS21230 or BN1233_RS04655
2. DTDPglucose 4, 6-Dehydratase, EC 4.2.1.46
   dTDP-glucose(2-) -> dTDP-4-dehydro-6-deoxy-alpha-D-glucose(2-) + Water  (cytoplasm)
   Genes: BN1233_RS11850 or BN1233_RS21215

tRNA Charging
1. Glutamyl-tRNA synthetase, EC 6.1.1.17
   ATP + L-glutamate + tRNA (Glu) -> AMP + L-Glutamyl-tRNA(Glu) + Diphosphate  (cytoplasm)
   Genes: BN1233_RS19085

Tetrahydrobiopterin metabolism
1. GTP Cyclohydrolase I, EC 3.5.4.16
   GTP + Water -> 7,8-dihydroneopterin 3-triphosphate(4-) + Formate + proton  (cytoplasm)
   Genes: BN1233_RS35875 or BN1233_RS03310 or BN1233_RS20300
2. Tetrahydrobiopterin-4A-Carbinolamine Dehydratase
   4a-hydroxytetrahydrobiopterin -> 6,7-dihydrobiopterin + Water  (cytoplasm)
   Genes: BN1233_RS21670

Miscellaneous
1. Carboxylic Acid Dissociation, EC 4.2.1.1
   Carbon dioxide + Water <-> proton + Bicarbonate  (cytoplasm)
   Genes: BN1233_RS01635

Drug metabolism
1. H+/K+ Gastric/Non-Gastric P-ATPase And ABC ATPase, periplasmatic, EC 3.6.3.10, 3.6.3.12
   ATP [cytoplasm] + Water [cytoplasm] + potassium [periplasm] -> ADP [cytoplasm] + proton [periplasm] + potassium [cytoplasm] + hydrogenphosphate [cytoplasm]
2. NAD(P) transhydrogenase, periplasmatic, EC 1.6.1.1
   2 proton [periplasm] + Nicotinamide adenine dinucleotide - reduced [cytoplasm] + Nicotinamide adenine dinucleotide phosphate [cytoplasm] -> 2 proton [cytoplasm] + Nicotinamide adenine dinucleotide [cytoplasm] + Nicotinamide adenine dinucleotide phosphate - reduced [cytoplasm]

Biosynthesis of siderophore group nonribosomal peptides
1. isochorismatase, EC 3.3.2.1
   Water + Isochorismate -> 2,3-Dihydro-2,3-dihydroxybenzoate + Pyruvate  (cytoplasm)
   Genes: BN1233_RS21990 or BN1233_RS15060

Oxidative phosphorylation
1. Inorganic Diphosphatase, EC 3.6.1.1
   Water + Diphosphate -> proton + 2 hydrogenphosphate  (cytoplasm)
   Genes: BN1233_RS01430

Carbon fixation in photosynthetic organisms
1. D-Ribulose 1,5-bisphosphate carboxy-lyase (dimerizing), EC 4.1.1.39
   Carbon dioxide + Water + D-Ribulose 1,5-bisphosphate <-> 2 3-Phospho-D-glycerate + 2 proton  (cytoplasm)
   Genes: BN1233_RS38170 or BN1233_RS38165

Selenoamino acid metabolism
1. Selenophosphate Synthase, EC 2.7.9.3
   ATP + Water + Selenide -> AMP + hydrogenphosphate + Selenophosphate  (cytoplasm)
   Genes: BN1233_RS30660